Pathway: DNA replication - Flavobacterium capsici
KEGG pathway fcj03030
Organism: Flavobacterium capsici (Prokaryotes > Bacteria > Bacteroidota > Flavobacterium)
The steps and any description are KEGG's general ones. This genome's genes are matched to them by orthology.
Only part of this genome's gene assignments is listed here.
Class: Genetic Information Processing > Replication and repair

A complex network of interacting proteins and enzymes is required for DNA replication. Generally, DNA replication follows a multistep enzymatic pathway. At the DNA replication fork, a DNA helicase (DnaB or MCM complex) precedes the DNA synthetic machinery and unwinds the duplex parental DNA in cooperation with the SSB or RPA. On the leading strand, replication occurs continuously in a 5 to 3 direction, whereas on the lagging strand, DNA replication occurs discontinuously by synthesis and joining of short Okazaki fragments. In prokaryotes, the leading strand replication apparatus consists of a DNA polymerase (pol III core), a sliding clamp (beta), and a clamp loader (gamma delta complex). The DNA primase (DnaG) is needed to form RNA primers. Normally, during replication of the lagging-strand DNA template, an RNA primer is removed either by an RNase H or by the 5 to 3 exonuclease activity of DNA pol I, and the DNA ligase joins the Okazaki fragments. In eukaryotes, three DNA polymerases (alpha, delta, and epsilon) have been identified. DNA primase forms a permanent complex with DNA polymerase alpha. PCNA and RFC function as a clamp and a clamp loader. FEN 1 and RNase H1 remove the RNA from the Okazaki fragments and DNA ligase I joins the DNA.

Genes:
ligA (RN605_03180): (GenBank) NAD-dependent DNA ligase LigA [K01972; EC 6.5.1.2]
dnaB (RN605_01075): (GenBank) replicative DNA helicase [K02314; EC 5.6.2.3]
dnaG (RN605_07770): (GenBank) DNA primase [K02316; EC 2.7.7.101]
polA (RN605_08650): (GenBank) DNA polymerase I [K02335; EC 2.7.7.7]
dnaE (RN605_11525): (GenBank) DNA polymerase III subunit alpha [K02337; EC 2.7.7.7]
dnaN (RN605_00325): (GenBank) DNA polymerase III subunit beta [K02338; EC 2.7.7.7]
holA (RN605_03750): (GenBank) DNA polymerase III subunit delta [K02340; EC 2.7.7.7]
RN605_10045: DNA polymerase III subunit delta' [K02341; EC 2.7.7.7]
RN605_02295: 3'-5' exonuclease [K02342; EC 2.7.7.7]
RN605_03065: exonuclease domain-containing protein [K02342; EC 2.7.7.7]
RN605_06360: 3'-5' exonuclease [K02342; EC 2.7.7.7]
dnaX (RN605_03640): (GenBank) DNA polymerase III subunit gamma\/tau [K02343; EC 2.7.7.7]
ssb (RN605_08870): single-strand DNA-binding protein [K03111]
ssb (RN605_10695): single-strand DNA-binding protein [K03111]
rnhA (RN605_09530): (GenBank) ribonuclease HI [K03469; EC 3.1.26.4]
RN605_07115: ribonuclease HII [K03470; EC 3.1.26.4]
